One subsystem of AGORA2 Alistipes onderdonkii ERR1022348, a genome-scale metabolic model of Alistipes onderdonkii ERR1022348, version 2.01: 20 reactions and 10 genes.

1. (R)-2,3-Dihydroxy-3-methylpentanoate:NADP+ oxidoreductase, EC 1.1.1.86
   (R)-2,3-Dihydroxy-3-methylpentanoate + NADP+ <-> (R)-3-Hydroxy-3-methyl-2-oxopentanoate + H+ + NADPH  (cytosol)
   Genes: ERR1022348.contigs.RAST.CDS.1040

2. (S)-2-Aceto-2-hydroxybutanoate isomerase, EC 1.1.1.86, 5.4.99.3
   (S)-2-Aceto-2-hydroxybutanoate <-> (R)-3-Hydroxy-3-methyl-2-oxopentanoate  (cytosol)
   Genes: ERR1022348.contigs.RAST.CDS.1040

3. dihydroxy-acid dehydratase (2,3-dihydroxy-3-methylbutanoate), EC 4.2.1.9
   (R)-2,3-Dihydroxy-3-methylbutanoate -> 3-methyl-2-oxobutanoate + H2O  (cytosol)
   Genes: ERR1022348.contigs.RAST.CDS.1043

4. 3-methyl-2-oxobutanoate synthase, EC 2.3.3.13, 4.1.3.12
   3-Carboxy-3-hydroxy-4-methylpentanoate + CoA + H+ <-> 3-methyl-2-oxobutanoate + Acetyl-CoA + H2O  (cytosol)
   Genes: ERR1022348.contigs.RAST.CDS.1051

5. Valine Transaminase, EC 2.6.1.42, 2.6.1.6
   2-Oxoglutarate + L-valine <-> 3-methyl-2-oxobutanoate + L-glutamate  (cytosol)
   Genes: ERR1022348.contigs.RAST.CDS.2144

6. Isoleucine Transaminase, EC 2.6.1.42
   2-Oxoglutarate + L-isoleucine <-> 3-methyl-2-oxopentanoate + L-glutamate  (cytosol)
   Genes: ERR1022348.contigs.RAST.CDS.2144

7. 2-oxoisovalerate dehydrogenase (acylating; 3-methyl-2-oxopentanoate), EC 1.2.1.25
   3-methyl-2-oxopentanoate + CoA + NAD+ -> 2-methylbutanoyl-CoA(4-) + CO2 + NADH  (cytosol)

8. Leucine Transaminase, EC 2.6.1.42, 2.6.1.6, 2.6.1.67
   2-Oxoglutarate + L-leucine <-> 4-methyl-2-oxopentanoate + L-glutamate  (cytosol)
   Genes: ERR1022348.contigs.RAST.CDS.2144

9. 2-oxoisovalerate dehydrogenase (acylating; 4-methyl-2-oxopentaoate), EC 1.2.1.25
   4-methyl-2-oxopentanoate + CoA + NAD+ <-> CO2 + Isovaleryl-CoA + NADH  (cytosol)

10. Dihydroxy-acid dehydratase (2,3-dihydroxy-3-methylpentanoate), EC 4.2.1.9
   (R)-2,3-Dihydroxy-3-methylpentanoate -> 3-methyl-2-oxopentanoate + H2O  (cytosol)
   Genes: ERR1022348.contigs.RAST.CDS.1043

11. 3-isopropylmalate dehydrogenase (EC 1.1.1.85)
   3-Carboxy-2-hydroxy-4-methylpentanoate + NAD+ <-> 3-Carboxy-4-methyl-2-oxopentanoate + H+ + NADH  (cytosol)
   Genes: ERR1022348.contigs.RAST.CDS.1047

12. 3-isopropylmalate dehydratase, EC 4.2.1.33
   3-Carboxy-2-hydroxy-4-methylpentanoate <-> 2-Isopropylmaleate + H2O  (cytosol)
   Genes: ERR1022348.contigs.RAST.CDS.1049 or ERR1022348.contigs.RAST.CDS.1050 or (ERR1022348.contigs.RAST.CDS.1049 and ERR1022348.contigs.RAST.CDS.1050)

13. 2-isopropylmalate hydratase, EC 4.2.1.33
   2-Isopropylmaleate + H2O <-> 3-Carboxy-3-hydroxy-4-methylpentanoate  (cytosol)
   Genes: ERR1022348.contigs.RAST.CDS.1049 or ERR1022348.contigs.RAST.CDS.1050 or (ERR1022348.contigs.RAST.CDS.1049 and ERR1022348.contigs.RAST.CDS.1050)

14. ketol-acid reductoisomerase (2,3-dihydroxy-3-methylbutanoate), EC 1.1.1.86
   (R)-2,3-Dihydroxy-3-methylbutanoate + NADP+ <-> (S)-2-Acetolactate + H+ + NADPH  (cytosol)
   Genes: ERR1022348.contigs.RAST.CDS.1040

15. 2-Acetolactate pyruvate-lyase (carboxylating), EC 2.2.1.6
   (S)-2-Acetolactate + Thiamine diphosphate <-> Hydroxy ethyl Thiamin diphosphate + Pyruvate  (cytosol)
   Genes: ERR1022348.contigs.RAST.CDS.1042 and ERR1022348.contigs.RAST.CDS.1041

16. (S)-2-Aceto-2-hydroxybutanoate pyruvate-lyase (carboxylating), EC 2.2.1.6
   2-Oxobutanoate + Hydroxy ethyl Thiamin diphosphate <-> (S)-2-Aceto-2-hydroxybutanoate + Thiamine diphosphate  (cytosol)
   Genes: ERR1022348.contigs.RAST.CDS.1041 and ERR1022348.contigs.RAST.CDS.1042

17. pyruvatethiamin diphosphate acetaldehydetransferase, EC 2.2.1.6
   H+ + Pyruvate + Thiamine diphosphate -> CO2 + Hydroxy ethyl Thiamin diphosphate  (cytosol)
   Genes: ERR1022348.contigs.RAST.CDS.1041 and ERR1022348.contigs.RAST.CDS.1042

18. (S)-2-Acetolactate isomerase, EC 5.4.99.3, 1.1.1.86
   (S)-2-Acetolactate <-> 2-Oxo-3-hydroxyisovalerate  (cytosol)
   Genes: ERR1022348.contigs.RAST.CDS.1040

19. ketol-acid reductoisomerase (2,3-dihydroxy-3-methylbutanoate), EC 1.1.1.86
   (R)-2,3-Dihydroxy-3-methylbutanoate + NADP+ <-> 2-Oxo-3-hydroxyisovalerate + H+ + NADPH  (cytosol)
   Genes: ERR1022348.contigs.RAST.CDS.1040

20. Methylmalonyl Coenzyme A Decarboxylase, EC 4.1.1.9
   H+ + (S)-methylmalonyl-CoA(5-) -> CO2 + Propanoyl-CoA  (cytosol)
   Genes: ERR1022348.contigs.RAST.CDS.932

Genes: ERR1022348.contigs.RAST.CDS.1040, ERR1022348.contigs.RAST.CDS.1051, ERR1022348.contigs.RAST.CDS.1041, ERR1022348.contigs.RAST.CDS.1042, ERR1022348.contigs.RAST.CDS.1043, ERR1022348.contigs.RAST.CDS.2144, ERR1022348.contigs.RAST.CDS.1047, ERR1022348.contigs.RAST.CDS.1049, ERR1022348.contigs.RAST.CDS.1050, ERR1022348.contigs.RAST.CDS.932

Subsystem: Valine, leucine, and isoleucine metabolism